Colorectal cancer - Prionailurus bengalensis (leopard cat)
KEGG pathway pbg05210
Organism: Prionailurus bengalensis (leopard cat) (Eukaryotes > Animals > Mammals > Carnivora)
Genes are placed on KEGG's reference pathway by orthology. The organism may not use every step.
Class: Human Diseases > Cancer: specific types

## Interactions and regulation (reference wiring, genes placed by orthology)
- Key: -> activation, -| inhibition, => induced expression, =| repressed expression, --- binding, -+- dissociation, ..> indirect effect, -/- lost interaction, ... state change.
- GSK3B -/- CTNNB1
- CTNNB1 -> TCF7 group (TCF7, TCF7L1, TCF7L2, LEF1)
- TCF7 group => BIRC5; MYC; CCND1
- KRAS -> PIK3CD group (PIK3CD, PIK3CA, PIK3CB, PIK3R3, PIK3R2, PIK3R1); BRAF/RAF1/ARAF; RALGDS group (RALGDS, 122478439 [RALGDS], 122478535 [RALGDS], 122478537 [RALGDS], 122497556 [RALGDS], 122497557 [RALGDS])
- PIK3CD group -> AKT1/AKT3/AKT2
- AKT1/AKT3/AKT2 phosphorylates GSK3B, BAD and CASP9
- BRAF/RAF1/ARAF phosphorylates MAP2K1/MAP2K2
- MAP2K1/MAP2K2 phosphorylates MAPK1/MAPK3
- MAPK1/MAPK3 phosphorylates JUN, FOS and MYC
- MYC => CCND1
- FOS => CCND1
- JUN => CCND1
- RALGDS group -> RALA/RALB
- RALA/RALB -> RAC1 group (RAC1, RAC2, RAC3, RHOA, 122474541 [RAC1])
- RAC1 group -> MAPK10/MAPK9/MAPK8
- the complex of TGFBR1 + TGFBR2 -/- SMAD2/SMAD3
- SMAD2/SMAD3 --- SMAD4
- CASP3 -> DCC
- DCC -/- the complex of CASP9 + APPL1
- the complex of CASP9 + APPL1 -/- CASP3
- BAX -| BCL2
- EGF -> EGFR
- EGFR -> GRB2
- EGFR -> PIK3CD group (indirect effect)
- GRB2 -> SOS2/SOS1
- SOS2/SOS1 -> HRAS/KRAS/NRAS
- HRAS/KRAS/NRAS -> BRAF/RAF1/ARAF
- BRAF/RAF1/ARAF -> MAP2K1/MAP2K2 (phosphorylation)
- MAP2K1/MAP2K2 -> MAPK1/MAPK3 (phosphorylation)
- PIK3CD group -> Phosphatidylinositol-3,4,5-trisphosphate
- Phosphatidylinositol-3,4,5-trisphosphate -> AKT1/AKT3/AKT2
- AKT1/AKT3/AKT2 -> MTOR
- MTOR -> RPS6KB2/RPS6KB1
- PMAIP1 -| BCL2
- BCL2L11 -| BCL2
- BAD -| BCL2
- BBC3 -| BCL2
- TP53 -/- CDKN1A; GADD45G/GADD45A/GADD45B; BAX; BAK1; DDB2; POLK
- TGFA -> EGFR
- EREG -> EGFR
- AREG -> EGFR

## Genes
- PIK3CD (122482064): phosphatidylinositol 4,5-bisphosphate 3-kinase catalytic subunit delta isoform isoform X1 [K00922; EC 2.7.1.153]
- PIK3CA (122491710): phosphatidylinositol 4,5-bisphosphate 3-kinase catalytic subunit alpha isoform [K00922; EC 2.7.1.153]
- PIK3CB (122491934): LOW QUALITY PROTEIN: phosphatidylinositol 4,5-bisphosphate 3-kinase catalytic subunit beta isoform [K00922; EC 2.7.1.153]
- APC2 (122488602): adenomatous polyposis coli protein 2 isoform X1 [K02085]
- APC (122491978): adenomatous polyposis coli protein isoform X1 [K02085]
- CTNNB1 (122492117): catenin beta-1 [K02105]
- AXIN1 (122471934): axin-1 isoform X1 [K02157]
- BAD (122483950): bcl2-associated agonist of cell death [K02158]
- BAX (122494846): apoptosis regulator BAX isoform X1 [K02159]
- BCL2 (122470833): apoptosis regulator Bcl-2 [K02161]
- CASP3 (122470647): caspase-3 isoform X1 [K02187; EC 3.4.22.56]
- TCF7 (122487396): LOW QUALITY PROTEIN: transcription factor 7 [K02620]
- PIK3R3 (122480440): phosphatidylinositol 3-kinase regulatory subunit gamma [K02649]
- PIK3R2 (122487093): phosphatidylinositol 3-kinase regulatory subunit beta [K02649]
- PIK3R1 (122489641): phosphatidylinositol 3-kinase regulatory subunit alpha isoform X1 [K02649]
- HRAS (122484176): GTPase HRas isoform X1 [K02833]
- GSK3B (122491479): glycogen synthase kinase-3 beta isoform X1 [K03083; EC 2.7.11.26]
- SOS2 (122469065): son of sevenless homolog 2 isoform X1 [K03099]
- SOS1 (122497238): son of sevenless homolog 1 isoform X1 [K03099]
- POLK (122489887): DNA polymerase kappa isoform X1 [K03511; EC 2.7.7.7]
- EGF (122477450): LOW QUALITY PROTEIN: pro-epidermal growth factor [K04357]
- EGFR (122487677): LOW QUALITY PROTEIN: epidermal growth factor receptor [K04361; EC 2.7.10.1]
- GRB2 (122485897): growth factor receptor-bound protein 2 [K04364]
- BRAF (122488405): serine/threonine-protein kinase B-raf isoform X1 [K04365; EC 2.7.11.1]
- RAF1 (122487521): LOW QUALITY PROTEIN: RAF proto-oncogene serine/threonine-protein kinase [K04366; EC 2.7.11.1]
- MAP2K1 (122468485): dual specificity mitogen-activated protein kinase kinase 1 isoform X1 [K04368; EC 2.7.12.2]
- MAP2K2 (122486708): dual specificity mitogen-activated protein kinase kinase 2 isoform X1 [K04369; EC 2.7.12.2]
- MAPK1 (122470517): mitogen-activated protein kinase 1 [K04371; EC 2.7.11.24]
- MAPK3 (122471493): mitogen-activated protein kinase 3 isoform X1 [K04371; EC 2.7.11.24]
- MYC (122495809): myc proto-oncogene protein [K04377]
- FOS (122469346): proto-oncogene c-Fos [K04379]
- AXIN2 (122485808): axin-2 [K04385]
- TGFBR2 (122492079): TGF-beta receptor type-2 isoform X1 [K04388; EC 2.7.11.30]
- RAC1 (122471262): ras-related C3 botulinum toxin substrate 1 isoform X1 [K04392]
- 122474541: LOW QUALITY PROTEIN: ras-related C3 botulinum toxin substrate 1-like [K04392]
- CASP9 (122479964): caspase-9 isoform X1 [K04399; EC 3.4.22.62]
- GADD45G (122474523): growth arrest and DNA damage-inducible protein GADD45 gamma [K04402]
- GADD45A (122480620): growth arrest and DNA damage-inducible protein GADD45 alpha [K04402]
- GADD45B (122486654): growth arrest and DNA damage-inducible protein GADD45 beta [K04402]
- MAPK10 (122478691): mitogen-activated protein kinase 10 isoform X1 [K04440; EC 2.7.11.24]
- MAPK9 (122485896): mitogen-activated protein kinase 9 isoform X1 [K04440; EC 2.7.11.24]
- MAPK8 (122492960): mitogen-activated protein kinase 8 isoform X1 [K04440; EC 2.7.11.24]
- JUN (122480569): transcription factor AP-1 [K04448]
- TP53 (122484900): cellular tumor antigen p53 isoform X1 [K04451]
- AKT1 (122469592): RAC-alpha serine/threonine-protein kinase isoform X1 [K04456; EC 2.7.11.1]
- AKT3 (122476061): RAC-gamma serine/threonine-protein kinase isoform X1 [K04456; EC 2.7.11.1]
- AKT2 (122494042): RAC-beta serine/threonine-protein kinase isoform X1 [K04456; EC 2.7.11.1]
- TCF7L1 (122497097): transcription factor 7-like 1 isoform X1 [K04490]
- TCF7L2 (122493255): transcription factor 7-like 2 isoform X1 [K04491]
- LEF1 (122477660): lymphoid enhancer-binding factor 1 isoform X1 [K04492]
- SMAD2 (122470746): mothers against decapentaplegic homolog 2 isoform X1 [K04500]
- SMAD4 (122470775): mothers against decapentaplegic homolog 4 isoform X1 [K04501]
- CCND1 (122484101): G1/S-specific cyclin-D1 [K04503]
- RHOA (122488710): transforming protein RhoA [K04513]
- TGFBR1 (122475250): TGF-beta receptor type-1 isoform X1 [K04674; EC 2.7.11.30]
- RPS6KB2 (122484054): ribosomal protein S6 kinase beta-2 isoform X1 [K04688; EC 2.7.11.1]
- RPS6KB1 (122485296): ribosomal protein S6 kinase beta-1 isoform X1 [K04688; EC 2.7.11.1]
- CDKN1A (122489448): cyclin-dependent kinase inhibitor 1 [K06625]
- DCC (122470779): netrin receptor DCC isoform X1 [K06765]
- MTOR (122479919): serine/threonine-protein kinase mTOR isoform X1 [K07203; EC 2.7.11.1]
- KRAS (122473961): GTPase KRas [K07827]
- NRAS (122480981): GTPase NRas [K07828]
- RALA (122487712): ras-related protein Ral-A [K07834]
- RALB (122481248): ras-related protein Ral-B [K07835]
- RAC2 (122472709): ras-related C3 botulinum toxin substrate 2 isoform X1 [K07860]
- RAC3 (122485969): ras-related C3 botulinum toxin substrate 3 isoform X1 [K07861]
- BIRC5 (122486155): baculoviral IAP repeat-containing protein 5 isoform X1 [K08731]
- RALGDS (122474949): ral guanine nucleotide dissociation stimulator isoform X1 [K08732]
- 122478439: uncharacterized protein LOC122478439 [K08732]
- 122478535: ral guanine nucleotide dissociation stimulator-like [K08732]
- 122478537: ral guanine nucleotide dissociation stimulator-like [K08732]
- 122497556: ral guanine nucleotide dissociation stimulator-like [K08732]
- 122497557: ral guanine nucleotide dissociation stimulator-like [K08732]
- APPL1 (122487350): DCC-interacting protein 13-alpha isoform X1 [K08733]
- MLH1 (122492168): DNA mismatch repair protein Mlh1 isoform X1 [K08734]
- MSH2 (122496821): DNA mismatch repair protein Msh2 [K08735]
- MSH3 (122490378): DNA mismatch repair protein Msh3 isoform X1 [K08736]
- MSH6 (122496823): DNA mismatch repair protein Msh6 [K08737]
- 122473077: cytochrome c [K08738]
- 122479500: cytochrome c [K08738]
- 122488013: cytochrome c [K08738]
- 122491714: cytochrome c [K08738]
- TGFA (122496971): protransforming growth factor alpha isoform X1 [K08774]
- ARAF (122477714): serine/threonine-protein kinase A-Raf [K08845; EC 2.7.11.1]
- AREG (122478792): amphiregulin [K09782]
- EREG (122478793): proepiregulin [K09784]
- PMAIP1 (122470816): phorbol-12-myristate-13-acetate-induced protein 1 [K10131]
- BBC3 (122493878): bcl-2-binding component 3 [K10132]
- DDB2 (122484438): DNA damage-binding protein 2 isoform X1 [K10140]
- TGFB1 (122494005): transforming growth factor beta-1 proprotein isoform X1 [K13375]
- TGFB2 (122476025): transforming growth factor beta-2 proprotein isoform X1 [K13376]
- TGFB3 (122469354): transforming growth factor beta-3 proprotein isoform X1 [K13377]
- BAK1 (122489414): bcl-2 homologous antagonist/killer [K14021]
- BCL2L11 (122497194): bcl-2-like protein 11 isoform X1 [K16341]
- SMAD3 (122468477): mothers against decapentaplegic homolog 3 isoform X1 [K23605]
